Amino acids and related molecules in Oceanospirillum multiglobuliferum ATCC 33336
Subsystem of EMBL GEMs Oceanospirillum multiglobuliferum ATCC 33336, a genome-scale metabolic model of Oceanospirillum multiglobuliferum ATCC 33336. It holds 8 reactions and 5 genes.
The model file names no subsystems; reactions are grouped by the subsystem or pathway that their identifiers have in BiGG, VMH, KEGG or MetaCyc, so a group may be only a fragment of its pathway.

1. Dihydroxy acid dehydratase  2 3 dihydroxy 3 methylpentanoate
   (R)-2,3-Dihydroxy-3-methylpentanoate => H2O + R 2 Oxo 3 methylpentanoate  (cytosol)

2. Isoleucine dehydrogenase, EC 1.4.1.20, 1.4.1.9
   H2O + L-Isoleucine + NAD+ <=> H+ + NADH + Ammonium + R 2 Oxo 3 methylpentanoate  (cytosol)
   Genes: WP_078745022.1

3. Histidinol phosphate transaminase, EC 2.6.1.9
   L-Glutamate + 3-(Imidazol-4-yl)-2-oxopropyl phosphate => 2-Oxoglutarate + H+ + L-Histidinol phosphate  (cytosol)
   Genes: WP_078743770.1 or WP_078743912.1

4. Methylmalonate semialdehyde dehydrogenase  acylating
   CoA + NAD+ + S Methylmalonate semialdehyde => CO2 + NADH + Propanoyl-CoA  (cytosol)

5. O succinylhomoserine lyase  methanethiol, EC 4.2.99.9
   O-Succinyl-L-homoserine + Methanethiol => H+ + L-Methionine + Succinate  (cytosol)

6. L methionine S oxide reductase  H2O2
   Hydrogen peroxide + L-Methionine => H2O + L Methionine S oxide  (cytosol)
   Genes: WP_078745183.1

7. L methionine S oxide reductase  trdrd, EC 1.8.4.13, 1.8.4.14
   Reduced thioredoxin + L Methionine S oxide => H2O + L-Methionine + Oxidized thioredoxin  (cytosol)
   Genes: WP_078745183.1

8. Tryptophanase  L cysteine, EC 4.4.1.1, 4.4.1.28, 4.4.1.8
   L-Cysteine + H2O => H+ + Hydrogen sulfide + Ammonium + Pyruvate  (cytosol)
   Genes: WP_078745740.1

Genes: WP_078743770.1, WP_078743912.1, WP_078745022.1, WP_078745183.1, WP_078745740.1